Organism: Homo sapiens
Evidence: text mining, prediction, high-throughput screens or automatic expansion of pathway diagrams; not curated as such by hand

Text-mined or predicted regulation:
Transcription factors without a cited paper, each regulates transcription of [this gene product]: E2F1, ETS1, FOS, STAT1 [PAZAR, DoRothEA confidence D]; ELK4, SREBF1, SRF, USF1, USF2 [ENCODE-proximal]; MITF [HOCOMOCO, JASPAR, PAZAR, DoRothEA confidence C]

Target: RIMOC1
Identifier: A6NDU8
Protein name: RAB7A-interacting MON1-CCZ1 complex subunit 1